(R)-noradrenaline biosynthesis in Corvus moneduloides

Class: Catecholamine biosynthesis. Proteins placed by automatic annotation (unreviewed entries).

Sub-pathway: (R)-noradrenaline from dopamine
Step 1 of 1: dopamine beta-monooxygenase (EC 1.14.17.1). Genes: DBH (A0A8C3DHZ0)
  dopamine + 2 L-ascorbate + O2 = (R)-noradrenaline + 2 monodehydro-L-ascorbate radical + H2O [RHEA:19117]
